Organism: Eisenbergiella massiliensis. Proteins placed by automatic annotation (unreviewed entries).

Sub-pathway: IMP from hypoxanthine
Step 1 of 1: hypoxanthine phosphoribosyltransferase (EC 2.4.2.8). Genes: hpt (DXC51_01600, A0A3E3IDA8)
  IMP + diphosphate = hypoxanthine + 5-phospho-alpha-D-ribose 1-diphosphate [RHEA:17973]
  GMP + diphosphate = guanine + 5-phospho-alpha-D-ribose 1-diphosphate [RHEA:25424]

Pathway: IMP biosynthesis via salvage pathway (purine metabolism) in Eisenbergiella massiliensis.
